A KEGG organism pathway
Organism: Tepidiforma bonchosmolovskayae (Prokaryotes > Bacteria > Chloroflexota > Tepidiforma)
Projected from a reference pathway through KEGG orthologs, so not all of it need apply to this organism.

Reactions
* Benzoyl phosphate => Benzoate. Benzoyl phosphate + H2O <=> Benzoate + Orthophosphate (R01421, EC 3.6.1.7). Catalysed by acylphosphatase: Tbon_08455.
* Hydroxylaminobenzene => 2-Aminophenol. 2-Aminophenol <=> Hydroxylaminobenzene (R05383, EC 5.4.4.1). Catalysed by (hydroxyamino)benzene mutase: Tbon_02365.

The pathway described above: Aminobenzoate degradation - Tepidiforma bonchosmolovskayae
KEGG pathway tbh00627
Class: Metabolism > Xenobiotics biodegradation and metabolism
